Parva
Organism: Mus musculus (translated from human by orthology)
Identifier: Q3UF75

Regulation collected from pathway and interaction resources:
Ilk (Scaffold protein ILK) acts on Parva [Adhesome, BioGRID, HINT, HPRD, IntAct, Lit-BM-17, PhosphoPoint, SPIKE, Wang; PMID 10592173, 11331308, 11694518, 12432066, 15284246, 16189514, 17353931, 17553790, 19798050, 21516116, 23612611, 23877428, 26186194, 22441983, 20005845, 25502805, 25852190, 26496610, 30367047, 32707033, 33961781, 35271311, 25416956, 31515488, 32296183, 23455922]
Map2k1 (Dual specificity mitogen-activated protein kinase kinase 1) acts on Parva [HPRD, HPRD-phos, PhosphoPoint, PhosphoSite, phosphoELM; PMID 15353548, 18669648, 18691976, 19651622, 19664995, 20068231, 20166139]
Mapk1 (Mitogen-activated protein kinase 1) activates Parva [PhosphoSite, SIGNOR, iPTMnet; PMID 15353548, 22955285]
Tesk1 (Dual specificity testis-specific protein kinase 1) inhibits Parva [Adhesome; PMID 15817463]
Ar (Androgen receptor) regulates transcription of Parva [HTRIdb; PMID 20610535]
Foxp3 (Forkhead box protein P3) regulates transcription of Parva [HTRIdb; PMID 20554955]
Binding partners, no direction known: Actb [Adhesome, Wang; PMID 10592173, 11134073]; Lims1 [Adhesome, HINT, HPRD; PMID 12432066, 26186194, 33961781]; Mocos [HINT, IntAct; PMID 33961781, 21516116, 25416956]